Fatty acid biosynthesis in unclassified Lachnospiraceae (metagenomic species pangenome msp_1501)
Subsystem of Gut microbiome atlas model msp_1501, a genome-scale metabolic model of unclassified Lachnospiraceae (metagenomic species pangenome msp_1501). It holds 25 reactions.
The model file names no subsystems; reactions are grouped by the subsystem or pathway that their identifiers have in BiGG, VMH, KEGG or MetaCyc, so a group may be only a fragment of its pathway.

1. Acetyl-CoA:carbon-dioxide ligase (ADP-forming) (rxn00533), EC 6.4.1.2
   ATP + Acetyl-CoA + H2CO3 <=> ADP + Phosphate + H+ + Malonyl-CoA  (cytosol)

2. malonyl-ACP:[acyl-carrier-protein] transferase (rxn05465), EC 2.3.1.0, 2.3.1.39, 2.3.1.85, 2.3.1.86
   Malonyl-CoA + ACP <=> CoA + Malonyl-acyl-carrierprotein-  (cytosol)

3. Octanoyl-[acyl-carrier protein]:malonyl-[acyl-carrier-protein] (rxn05343), EC 2.3.1.41, 2.3.1.85, 2.3.1.86, 2.3.1.179, 2.3.1.180
   H+ + Octanoyl-ACP + Malonyl-acyl-carrierprotein- => CO2 + 3-oxodecanoyl-acp + ACP  (cytosol)

4. (3R)-3-Hydroxydecanoyl-[acyl-carrier-protein]:NADP+ oxidoreductase (rxn05338), EC 1.1.1.100, 2.3.1.85, 2.3.1.86
   NADPH + H+ + 3-oxodecanoyl-acp => NADP + (R)-3-Hydroxydecanoyl-[acyl-carrier protein]  (cytosol)

5. Tetradecanoyl-[acyl-carrier protein]:malonyl-[acyl-carrier-protein] (rxn05344), EC 2.3.1.41, 2.3.1.85, 2.3.1.86, 2.3.1.179, 2.3.1.180
   H+ + Myristoyl-ACP + Malonyl-acyl-carrierprotein- => CO2 + 3-oxohexadecanoyl-acp + ACP  (cytosol)

6. (3R)-3-Hydroxypalmitoyl-[acyl-carrier-protein]:NADP+ oxidoreductase (rxn05336), EC 1.1.1.100, 2.3.1.85, 2.3.1.86
   NADPH + H+ + 3-oxohexadecanoyl-acp => NADP + R-3-hydroxypalmitoyl-acyl-carrierprotein-  (cytosol)

7. dodecanoyl-[acyl-carrier-protein]:malonyl-[acyl-carrier-protein] (rxn05345), EC 2.3.1.41, 2.3.1.85, 2.3.1.86, 2.3.1.179, 2.3.1.180
   H+ + Dodecanoyl-ACP + Malonyl-acyl-carrierprotein- => CO2 + 3-oxotetradecanoyl-acp + ACP  (cytosol)

8. (3R)-3-Hydroxytetradecanoyl-[acyl-carrier-protein]:NADP+ (rxn05342), EC 1.1.1.100, 2.3.1.85, 2.3.1.86
   NADPH + H+ + 3-oxotetradecanoyl-acp => NADP + HMA  (cytosol)

9. butyryl-[acyl-carrier protein]:malonyl-[acyl-carrier-protein] (rxn05346), EC 2.3.1.41, 2.3.1.85, 2.3.1.86, 2.3.1.179, 2.3.1.180
   H+ + Butyryl-ACP + Malonyl-acyl-carrierprotein- => CO2 + 3-Oxohexanoyl-[acp] + ACP  (cytosol)

10. (3R)-3-Hydroxyhexanoyl-[acyl-carrier-protein]:NADP+ oxidoreductase (rxn05337), EC 1.1.1.100, 2.3.1.85, 2.3.1.86
   NADPH + H+ + 3-Oxohexanoyl-[acp] => NADP + D-3-Hydroxyhexanoyl-[acp]  (cytosol)

11. Acyl-[acyl-carrier-protein]:malonyl-[acyl-carrier-protein] (rxn05347), EC 2.3.1.41, 2.3.1.85, 2.3.1.86, 2.3.1.179, 2.3.1.180
   H+ + Malonyl-acyl-carrierprotein- + Acetyl-ACP => CO2 + Acetoacetyl-ACP + ACP  (cytosol)

12. (3R)-3-Hydroxybutanoyl-[acyl-carrier protein]:NADP+ oxidoreductase (rxn05339), EC 1.1.1.100, 2.3.1.85, 2.3.1.86
   NADP + (R)-3-Hydroxybutanoyl-[acyl-carrier protein] <=> NADPH + H+ + Acetoacetyl-ACP  (cytosol)

13. Decanoyl-[acyl-carrier protein]:malonyl-[acyl-carrier-protein] (rxn05348), EC 2.3.1.41, 2.3.1.85, 2.3.1.86, 2.3.1.179, 2.3.1.180
   H+ + Decanoyl-ACP + Malonyl-acyl-carrierprotein- => CO2 + 3-oxododecanoyl-acp + ACP  (cytosol)

14. (3R)-3-Hydroxydodecanoyl-[acyl-carrier-protein]:NADP+ oxidoreductase (rxn05340), EC 1.1.1.100, 2.3.1.85, 2.3.1.86
   NADPH + H+ + 3-oxododecanoyl-acp => NADP + D-3-Hydroxydodecanoyl-[acp]  (cytosol)

15. hexanoyl-[acyl-carrier protein]:malonyl-[acyl-carrier-protein] (rxn05350), EC 2.3.1.41, 2.3.1.85, 2.3.1.86, 2.3.1.179, 2.3.1.180
   H+ + Hexanoyl-ACP + Malonyl-acyl-carrierprotein- => CO2 + 3-oxooctanoyl-acp + ACP  (cytosol)

16. (3R)-3-Hydroxyoctanoyl-[acyl-carrier-protein]:NADP+ oxidoreductase (rxn05341), EC 1.1.1.100, 2.3.1.85, 2.3.1.86
   NADPH + H+ + 3-oxooctanoyl-acp => NADP + (R)-3-Hydroxyoctanoyl-[acyl-carrier protein]  (cytosol)

17. Butyryl-[acyl-carrier protein]:malonyl-CoA (rxn05322), EC 1.3.1.9, 2.3.1.86
   NADH + H+ + But-2-enoyl-[acyl-carrier protein] => NAD + Butyryl-ACP  (cytosol)

18. Tetradecanoyl-[acyl-carrier protein]:malonyl-CoA (rxn05323), EC 1.3.1.9, 2.3.1.86
   NADH + H+ + (2E)-Tetradecenoyl-[acp] => NAD + Myristoyl-ACP  (cytosol)

19. Dodecanoyl-[acyl-carrier protein]:malonyl-CoA (rxn05324), EC 1.3.1.9, 2.3.1.86
   NADH + H+ + (2E)-Dodecenoyl-[acp] => NAD + Dodecanoyl-ACP  (cytosol)

20. Octanoyl-[acyl-carrier protein]:malonyl-CoA (rxn05325), EC 1.3.1.9, 2.3.1.86
   NADH + H+ + (2E)-Octenoyl-[acp] => NAD + Octanoyl-ACP  (cytosol)

21. Hexanoyl-[acyl-carrier protein]:malonyl-CoA (rxn05326), EC 1.3.1.9, 2.3.1.86
   NADH + H+ + (2E)-Hexenoyl-[acp] => NAD + Hexanoyl-ACP  (cytosol)

22. Decanoyl-[acyl-carrier protein]:malonyl-CoA (rxn05327), EC 1.3.1.9, 2.3.1.86
   NADH + H+ + (2E)-Decenoyl-[acp] => NAD + Decanoyl-ACP  (cytosol)

23. Hexadecanoyl-[acyl-carrier protein]:malonyl-CoA (rxn05328), EC 1.3.1.9, 2.3.1.86
   NADH + H+ + (2E)-Hexadecenoyl-[acp] => NAD + hexadecanoyl-acp  (cytosol)

24. 3oxoacyl-acp reductase (c18:0) (rxn07577), EC 1.1.1.100
   NADPH + H+ + 3-Oxostearoyl-[acp] => NADP + 3-Hydroxystearoyl-[acp]  (cytosol)

25. rxn07579, EC 1.3.1.-
   NADH + H+ + (2E)-Octadecenoyl-[acp] => NAD + Stearoyl-[acyl-carrier protein]  (cytosol)